Folate biosynthesis in Rubrobacter xylanophilus DSM 9941

Genome GCF_000014185.1 (Actinomycetota); 7 of 9 orthologous groups present.

- FolE, GTP cyclohydrolase I (COG0302; EC 3.5.4.16): RXYL_RS05955 (WP_011564155.1, 198 aa)
- NIF3, GTP cyclohydrolase II (COG0327; EC 3.5.4.16): RXYL_RS12935 (WP_011565519.1, 361 aa)
- FolB, Dihydroneopterin aldolase (COG1539; EC 4.1.2.25): RXYL_RS12860 (WP_011565505.1, 126 aa)
- FolK, 7,8-dihydro-6-hydroxymethylpterin-pyrophosphokinase (COG0801; EC 2.7.6.3): RXYL_RS10980 (WP_011565141.1, 165 aa)
- FolP, Dihydropteroate synthase (COG0294; EC 2.5.1.15): RXYL_RS10985 (WP_011565142.1, 284 aa)
- FolC, Folylpolyglutamate synthase/Dihydrofolate synthase (COG0285; EC 6.3.2.12;EC 6.3.2.17): RXYL_RS07815 (WP_011564513.1, 409 aa)
- FolA, Dihydrofolate reductase (COG0262; EC 1.5.1.3): RXYL_RS11615 (WP_011565259.1, 179 aa)
Not found in this genome: FolE2 (COG1469), PhoA (COG1785)
